Organism: Sinorhizobium mexicanum. Proteins placed by automatic annotation (unreviewed entries).

Sub-pathway: 2-oxobutanoate from L-threonine
Step 1 of 1: threonine ammonia-lyase (EC 4.3.1.19). Genes: ilvA (FKV68_09650, A0A859QD02)
  L-threonine = 2-oxobutanoate + NH4(+) [RHEA:22108]

Sub-pathway: 2-oxobutanoate from pyruvate
Step 1 of 3: (R)-citramalate synthase (EC 2.3.3.21). Genes: FKV68_06020 (A0A859QUT5)
  pyruvate + acetyl-CoA + H2O = (3R)-citramalate + CoA + H(+) [RHEA:19045]

Sub-pathway: L-isoleucine from 2-oxobutanoate
Step 1 of 4: acetolactate synthase (EC 2.2.1.6). Genes: ilvN (FKV68_13895, A0A859QJI9), FKV68_13900 (A0A859QUT3)
  2 pyruvate + H(+) = (2S)-2-acetolactate + CO2 [RHEA:25249]
Step 2 of 4: ketol-acid reductoisomerase (NADP(+)) (EC 1.1.1.86); ketol-acid reductoisomerase [NAD(P)(+)] (EC 1.1.1.383). Genes: ilvC (FKV68_13560, A0A859QUN4)
  (2R)-2,3-dihydroxy-3-methylbutanoate + NADP(+) = (2S)-2-acetolactate + NADPH + H(+) [RHEA:22068]
  (2R,3R)-2,3-dihydroxy-3-methylpentanoate + NADP(+) = (S)-2-ethyl-2-hydroxy-3-oxobutanoate + NADPH + H(+) [RHEA:13493]
Step 3 of 4: dihydroxy-acid dehydratase (EC 4.2.1.9). Genes: ilvD (FKV68_17930, A0A859QRQ8)
  (2R,3R)-2,3-dihydroxy-3-methylpentanoate = (S)-3-methyl-2-oxopentanoate + H2O [RHEA:27694]
  (2R)-2,3-dihydroxy-3-methylbutanoate = 3-methyl-2-oxobutanoate + H2O [RHEA:24809]
Step 4 of 4: branched-chain-amino-acid transaminase (EC 2.6.1.42). Genes: ilvE (FKV68_15070, A0A859QQA6)
  L-isoleucine + 2-oxoglutarate = (S)-3-methyl-2-oxopentanoate + L-glutamate [RHEA:24801]
  L-leucine + 2-oxoglutarate = 4-methyl-2-oxopentanoate + L-glutamate [RHEA:18321]
  L-valine + 2-oxoglutarate = 3-methyl-2-oxobutanoate + L-glutamate [RHEA:24813]

Pathway: L-isoleucine biosynthesis (amino-acid biosynthesis) in Sinorhizobium mexicanum.
